A pathway in Canis familiaris.

How the pathway is wired (the order is not curated; it follows the arrows of the diagram):
1. Serine + Palmityl-CoA => 3-ketosphinganine (catalysed by (SPTLC2, SPTLC3, SPT1 (SPTLC1)))
2. 3-ketosphinganine -> Sphinganine (catalysed by KDSR)
3. Sphinganine => Sa 1-phosphate (catalysed by (SPHK2, SPHK1))
4. Sphinganine + (CoA(16:0), CoA(18:0), CoA(20:0), CoA(22:0), CoA(24:0), CoA(24:1), CoA(26:0), CoA(26:1)) => Dihydroceramide (inhibited by Fumonisins B1)
5. Sa 1-phosphate => C16:0-al
6. Sa 1-phosphate -> Ethanolamine phosphate (catalysed by SGPL1)
7. Sa 1-phosphate => Sphinganine (catalysed by (SGPP2, PLPP1))
8. Dihydroceramide => Sphinganine (catalysed by (ASAH2, ASAH1, ACER1))
9. Dihydroceramide => Dihydrosphingosine (catalysed by CDase; PMID 18216770)
10. Dihydroceramide => Ceramides (catalysed by (DEGS2, DEGS1, Dihydroceramide desaturase))
11. Dihydroceramide => DHCer1P (catalysed by CERK)
12. Dihydroceramide => DHGalCer (catalysed by UGT8)
13. Dihydroceramide => DHGlcCer (catalysed by UGCG, CERT1)
14. Dihydroceramide -> DHSM (catalysed by (SGMS1, SGMS2), CERT1)
15. Dihydrosphingosine => Dihydroceramide (catalysed by (DH)Cer synthases (SERINC1, CERS6, CERS5, CERS4, CERS3, CERS2); PMID 18216770)
16. Ceramides => Sphingosine (catalysed by (ACER1, ASAH1, ASAH2))
17. Ceramides => Cer1P (catalysed by CERK)
18. Ceramides => GalCer (catalysed by UGT8, CERT1)
19. Ceramides => GlcCer (catalysed by UGCG)
20. Ceramides => Sphingomyelin (catalysed by CERT1, (SGMS2, SGMS1))
21. Sphingosine => Sphingosine 1-phosphate (catalysed by (SPHK2, SPHK1))
22. Sphingosine => Ceramides (catalysed by (DH)Cer synthases (SERINC1, CERS6, CERS5, CERS4, CERS3, CERS2))
23. Sphingosine 1-phosphate => C16:1-al (catalysed by S1P lyase)
24. Sphingosine 1-phosphate => Ethanolamine phosphate (catalysed by SoP lyase1)
25. Sphingosine 1-phosphate => Sphingosine (catalysed by (PLPP1, SGPP2))
26. Cer1P => Ceramides (catalysed by (PPP1CA, Phosphatase, PPP2CA))
27. GalCer => Sulfatide (catalysed by GAL3ST1)
28. GlcCer => Ceramides (catalysed by (GBA (GBA1), Glucosylceramidase, GBA2))
29. GlcCer => Lactosylceramide (catalysed by B4GALT6)
30. Sphingomyelin => Ceramides (catalysed by (SGMS2, SGMS1))
31. DHGalCer => DHST (catalysed by GAL3ST1)
32. DHGlcCer => DHLacCer (catalysed by B4GALT6)
33. DHSM -> Dihydroceramide (catalysed by (SGMS2, SGMS1))
34. 3-ketodihydroshpingosine => Dihydrosphingosine (catalysed by KDSR)

Members (30): SERINC1, ASAH2, CERS6, SGPP2, CERS5, SGMS1, CERS4, SPTLC2, GAL3ST1, PPP1CA, KDSR, SPTLC3, CERT1, B4GALT6, ACER1, ASAH1, CERK, SPHK2, CERS3, PLPP1, CERS2, SPHK1, SGMS2, SPTLC1, PPP2CA, GBA1, GBA2, UGT8, UGCG, SGPL1

Compounds: Palmityl-CoA, C16:1-al, DHST, Sphinganine, Sphingosine, Dihydroceramide, Ceramides, DHCer1P, DHLacCer, 3-ketodihydroshpingosine, Ethanolamine phosphate, Fumonisins B1, DHSM, DHGlcCer, Sa 1-phosphate, 3-ketosphinganine, Serine, C16:0-al, Dihydrosphingosine, DHGalCer, Sphingosine 1-phosphate, Cer1P, GalCer, Sphingomyelin, GlcCer, Lactosylceramide, Sulfatide, DEGS2, DEGS1, Dihydroceramide desaturase, CoA(16:0), CoA(18:0), CoA(20:0), CoA(22:0), CoA(24:0), CoA(24:1), CoA(26:0), CoA(26:1)

Pathway name: Sphingolipid pathway
Canis familiaris pathway, WikiPathways WP1422
This pathway was inferred from Homo sapiens pathway WP1422.gpml (WP1422_r137658) with a 88.0% conversion rate.
Classified as: sphingolipid metabolic pathway

The sphingolipid metabolites and genes (with the gene abbreviations shown in boxes, or enzyme names where gene names are ambiguous) are given for the condensation of serine and palmitoyl-CoA to form 3-ketosphinganine (3-ketoSa) by serine palmitoyltransferase, which is reduced to sphinganine (Sa), acylated to dihydroceramides, DHCer, by (DH)Cer synthases, and incorporated into more complex DH-sphingolipids (the 1-phosphate, DHCerP, sphingomyelins, DHSM, glucosylceramides, DHGlcCer, galactosylceramides, DHGalCer, lactosylceramides, DHLacCer, and sulfatides, or desaturated to Cer followed by headgroup addition. Also included are a number of the catabolic genes, e.g., sphingomyelinases, SMases, ceramidases, ASAH, sphingosine kinases, for the formation of sphinganine 1-phosphate (Sa1P) and sphingosine 1-phosphate (So1P), and phosphatases for the reverse reaction and the lyase that cleaves sphingoid base 1-phosphates to ethanolamine phosphate (EP), hexadecanal (C16:0al) and hexadecenal (C16:1al).

This pathway has been updated with information from Lipidmaps>Sphingolipids. Metabolites and proteins from this pathway are coloured orange and have a rounded rectangle shape (where an oval shape indicates that the node only occurs in the LipidMaps pathway). Reactions occurring in the lipidmaps pathways are coloured orange (where a dashed line indicates that the reaction only occurs in the LipidMaps pathway).

Notes on components:
- ASAH2: (dihydro)ceramide synthases
- DHST: Where does this abbreviation stand for? dihydrosterigmatocystin?!
- PPP1CA: protein phosphatase 1 (PP1)
- Phosphatase: protein-serine/threonine phosphatase
- DHCer1P: C16 Dihydroceramide-1-Phosphate
- DHLacCer: C16 DihydroLactosylceramide
- KDSR: 3-ketodihydrosphingosine reductase
- ACER1: (dihydro)ceramide synthases. ASAH3 is old name of ACER1
- DHSM: dihydrosphingomyelin
- ASAH1: (dihydro)ceramide synthases
- DHGlcCer: C16 Dihydro-Glucosyl- ceramide
- Sa 1-phosphate: sphinganine-1-phosphate
- S1P lyase: sphingosine-1-phosphate (S1P) lyase
- DHGalCer: C16 Dihydro-GalactoCerebroside
- GlcCer: Glucosylceramide
- PPP2CA: protein phosphatase 2A (PP2A)
- GBA (GBA1): protein phosphatase 1 (PP1)
- Glucosylceramidase: Glucosylceramidase
- GBA2: protein phosphatase 2A (PP2A)
- UGCG: glucosylceramide synthase (GCS)
- SGMS2: Sphingomyelin synthase 2
- SGMS1: Sphingomyelin synthase 1
- SGPL1: sphinganine-1-phosphate
References:
- Merrill AH Jr et al. (2007) (Glyco)sphingolipidology: an amazing challenge and opportunity for systems biology. Trends Biochem Sci. PMID 17928229
- Merrill AH Jr et al. (2009) Sphingolipidomics: a valuable tool for understanding the roles of sphingolipids in biology and disease. J Lipid Res. PMID 19029065
- Hannun YA et al. (2008) Principles of bioactive lipid signalling: lessons from sphingolipids. Nature reviews Molecular cell biology. PMID 18216770